Lachnoclostridium sp. Q11
=========================

Carbohydrate-active enzymes of this genome, by CAZy family (locus or protein name [GenBank protein]).
Taxonomy ID: 3453122
Lineage: cellular organisms; Bacteria; Bacillati; Bacillota; Clostridia; Lachnospirales; Lachnospiraceae; Lachnoclostridium; unclassified Lachnoclostridium
Glycoside Hydrolases (GH) in 17 proteins; GlycosylTransferases (GT) in 31 proteins; Carbohydrate Esterases (CE) in 4 proteins; Carbohydrate-Binding Modules (CBM) in 10 proteins

GH3 (2): ACS05G_01610 [XYW88263.1]; ACS05G_08020 (fragment) [XYW86618.1]
GH18 (1): ACS05G_04715 [XYW88825.1]
GH23 (2): ACS05G_07615 [XYW86548.1]; ACS05G_03900 [XYW88692.1]
GH25 (1): ACS05G_06230 [XYW89095.1]
GH73 (1): ACS05G_13675 [XYW87687.1]
GH77 (1): ACS05G_02930 (MalQ) [XYW88514.1]
GH190 (1): ACS05G_13730 [XYW87698.1]
GHnc (1): ACS05G_10930 [XYW87169.1]
GT2 (15): ACS05G_02445 [XYW88422.1]; ACS05G_10925 [XYW87168.1]; ACS05G_03090 [XYW88542.1]; ACS05G_10915 [XYW87166.1]; ACS05G_02415 [XYW88416.1]; ACS05G_01190 [XYW88182.1]; ACS05G_04830 [XYW88847.1]; ACS05G_10905 [XYW87164.1]; ACS05G_04790 [XYW88839.1]; ACS05G_04795 [XYW88840.1]; ACS05G_08500 [XYW86704.1]; ACS05G_01180 [XYW88180.1]; ACS05G_02545 [XYW88441.1]; ACS05G_02540 [XYW88440.1]; ACS05G_10145 [XYW87017.1]
GT2+GT2 (1): ACS05G_01185 [XYW88181.1]
GT2+GT4 (1): ACS05G_02505 [XYW88433.1]
GT4 (4): ACS05G_11150 [XYW87212.1]; ACS05G_10875 [XYW87158.1]; ACS05G_10880 [XYW87159.1]; ACS05G_11120 [XYW87206.1]
GT5 (1): ACS05G_01645 (GlgA) [XYW88270.1]
GT28 (1): ACS05G_04165 [XYW88732.1]
GT35 (1): ACS05G_13875 [XYW87721.1]
GT51 (2): ACS05G_08445 [XYW86694.1]; ACS05G_14005 [XYW87746.1]
GT119 (3): ACS05G_14475 [XYW87834.1]; ACS05G_10715 [XYW87126.1]; ACS05G_12215 [XYW87412.1]
GT122 (1): ACS05G_11155 (fragment) [XYW87213.1]
CE4 (3): ACS05G_08580 [XYW86718.1]; ACS05G_08260 [XYW86664.1]; ACS05G_05315 (PdaA) [XYW88934.1]
CE9 (1): ACS05G_04780 (NagA) [XYW88837.1]
CBM34+GH13 (1): ACS05G_04430 [XYW88781.1]
CBM48+GH13 (3): ACS05G_04080 (GlgB) [XYW89366.1]; ACS05G_03035 (GlgB) [XYW88531.1]; ACS05G_02890 [XYW89353.1]
CBM50 (3): ACS05G_03010 [XYW89356.1]; ACS05G_10070 [XYW87003.1]; ACS05G_12935 [XYW87545.1]
CBM50+CBM50+GH18 (2): ACS05G_13755 [XYW87702.1]; ACS05G_10350 [XYW87058.1]
CBM50+GH18 (1): ACS05G_15040 [XYW87942.1]